Protoheme biosynthesis in Neptunomonas qingdaonensis

Class: Porphyrin-containing compound metabolism. Proteins placed by automatic annotation (unreviewed entries).

Sub-pathway: protoheme from protoporphyrin-IX
Step 1 of 1: protoporphyrin ferrochelatase (EC 4.98.1.1); coproporphyrin ferrochelatase (EC 4.99.1.9). Genes: hemH (SAMN05216175_101188, A0A1I2LWI1), hemH (SAMN05216175_10730, A0A1I2S6R6)
  heme b + 2 H(+) = protoporphyrin IX + Fe(2+) [RHEA:22584]
  Fe-coproporphyrin III + 2 H(+) = coproporphyrin III + Fe(2+) [RHEA:49572]

Not placed at a step:
Other members. Genes: SAMN05216175_11826 (A0A1I2VNW7)
